# Fanconi anemia pathway - Myotis davidii (David's myotis)
KEGG pathway myd03460
Organism: Myotis davidii (David's myotis) (Eukaryotes > Animals > Mammals > Chiroptera)
Projected from a reference pathway through KEGG orthologs, so not all of it need apply to this organism.
Class: Genetic Information Processing > Replication and repair

Interactions and regulation (reference wiring, genes placed by orthology)
  Key: -> activation, -| inhibition, => induced expression, =| repressed expression, --- binding, -+- dissociation, ..> indirect effect, -/- lost interaction, ... state change.
  The complex of ATRIP + ATR phosphorylates FANCM, FANCA, FANCG and FANCI
  FANCM --- FAAP24; CENPS/CENPX
  FAAP24 --- TELO2
  TELO2 -> ATR
  ATR phosphorylates BRCA1
  the complex of USP1 + WDR48 -| FANCL
  The complex of FANCM + FANCG + FANCL + FAAP100 + FANCA + FANCB + UBE2T + CENPS/CENPX + FANCC + FAAP24 + HES1 + FANCE + FANCF ubiquitinates FANCI and FANCD2
  FANCD2 -> BRCA2; FAN1
  BRCA2 -> RAD51
  FAN1 -> the complex of MLH1 + PMS2
  the complex of BLM + RMI1 + TOP3A/TOP3B --- FANCM; RPA1 group (RPA1, RPA2, RPA3, RPA4)
  BRIP1 --- BRCA2
  BRIP1 -> the complex of MLH1 + PMS2
  BRCA2 -> RAD51C

Genes
  REV3L (102753486): REV3 like, DNA directed polymerase zeta catalytic subunit [K02350; EC 2.7.7.7]
  TOP3A (102764024): topoisomerase (DNA) III alpha [K03165; EC 5.6.2.1]
  TOP3B (102769332): topoisomerase (DNA) III beta [K03165; EC 5.6.2.1]
  POLH (102770246): DNA polymerase eta [K03509; EC 2.7.7.7]
  POLI (102759387): DNA polymerase iota [K03510; EC 2.7.7.7]
  POLK (102767828): DNA polymerase kappa [K03511; EC 2.7.7.7]
  REV1 (102773466): REV1, DNA directed polymerase [K03515; EC 2.7.7.-]
  RAD51 (102755164): RAD51 recombinase [K04482]
  HES1 (102755556): hes family bHLH transcription factor 1 [K06054]
  ATR (102767838): ATR serine/threonine kinase [K06640; EC 2.7.11.1]
  RPA1 (102762180): replication protein A1 [K07466]
  MLH1 (102761013): mutL homolog 1 [K08734]
  BRCA2 (102773822): BRCA2, DNA repair associated [K08775]
  MUS81 (102770417): MUS81 structure-specific endonuclease subunit [K08991; EC 3.1.22.-]
  SLX4 (102757490): SLX4 structure-specific endonuclease subunit [K10484]
  BRCA1 (102761726): BRCA1, DNA repair associated [K10605; EC 2.3.2.27]
  FANCL (102767945): Fanconi anemia complementation group L [K10606; EC 2.3.2.27]
  RPA2 (102774538): replication protein A2 [K10739]
  RPA3 (102755072): replication protein A3 [K10740]
  RPA4 (102754474): replication protein A4 [K10741]
  ERCC4 (102752166): ERCC excision repair 4, endonuclease catalytic subunit [K10848; EC 3.1.-.-]
  ERCC1 (102753294): ERCC excision repair 1, endonuclease non-catalytic subunit [K10849]
  PMS2 (102768157): PMS1 homolog 2, mismatch repair system component [K10858]
  RAD51C (102771490): RAD51 paralog C [K10870]
  EME1 (102773678): essential meiotic structure-specific endonuclease 1 [K10882; EC 3.1.22.-]
  EME2 (102772677): essential meiotic structure-specific endonuclease subunit 2 [K10883]
  FANCA (102769749): Fanconi anemia complementation group A [K10888]
  FANCB (102764051): Fanconi anemia complementation group B [K10889]
  FANCC (102772042): Fanconi anemia complementation group C [K10890]
  FANCD2 (102768508): Fanconi anemia complementation group D2 [K10891]
  FANCE (102752641): Fanconi anemia complementation group E [K10892]
  FANCF (102769349): Fanconi anemia complementation group F [K10893]
  FANCG (102770453): Fanconi anemia complementation group G [K10894]
  FANCI (102774347): Fanconi anemia complementation group I [K10895]
  FANCM (102764229): Fanconi anemia complementation group M [K10896]
  FAAP24 (102754798): Fanconi anemia core complex associated protein 24 [K10898]
  BLM (102765620): Bloom syndrome RecQ like helicase [K10901; EC 5.6.2.4]
  ATRIP (102761620): ATR interacting protein [K10905]
  RMI1 (102774181): RecQ mediated genome instability 1 [K10990]
  FAAP100 (102756320): Fanconi anemia core complex associated protein 100 [K10993]
  TELO2 (102764831): telomere maintenance 2 [K11137]
  CENPS (102765517): centromere protein S [K11511]
  USP1 (102751651): ubiquitin specific peptidase 1 [K11832; EC 3.4.19.12]
  UBE2T (102755336): ubiquitin conjugating enzyme E2 T [K13960; EC 2.3.2.23]
  CENPX (102771095): centromere protein X [K15360]
  WDR48 (102758684): WD repeat domain 48 [K15361]
  BRIP1 (102765897): BRCA1 interacting protein C-terminal helicase 1 [K15362; EC 5.6.2.3]
  FAN1 (102765629): FANCD2 and FANCI associated nuclease 1 [K15363; EC 3.1.21.-, 3.1.4.1]
  POLN (102751466): DNA polymerase nu [K16618; EC 2.7.7.7]
